# Cysteine and methionine metabolism - Dickeya dianthicola
KEGG pathway ddq00270
Organism: Dickeya dianthicola (Prokaryotes > Bacteria > Enterobacteria > Dickeya)
Projected from a reference pathway through KEGG orthologs, so not all of it need apply to this organism.
Class: Metabolism > Amino acid metabolism

Cysteine and methionine are sulfur-containing amino acids. Cysteine is synthesized from serine through different pathways in different organism groups. In bacteria and plants, cysteine is converted from serine (via acetylserine) by transfer of hydrogen sulfide. In animals, methionine-derived homocysteine is used as sulfur source and its condensation product with serine (cystathionine) is converted to cysteine. Cysteine is metabolized to pyruvate in multiple routes. Methionine is an essential amino acid, which animals cannot synthesize. In bacteria and plants, methionine is synthesized from aspartate. S-Adenosylmethionine (SAM), synthesized from methionine and ATP, is a methyl group donor in many important transfer reactions including DNA methylation for regulation of gene expression. SAM may also be used to regenerate methionine in the methionine salvage pathway.

## Methionine salvage pathway (module M00034, complete in this genome)
(1) L-Methionine => S-Adenosyl-L-methionine. Orthophosphate + Diphosphate + S-Adenosyl-L-methionine <=> ATP + L-Methionine + H2O (R00177, EC 2.5.1.6). Catalysed by S-adenosylmethionine synthetase: DDI_3664.
(2) S-Adenosyl-L-methionine => S-Adenosylmethioninamine. S-Adenosyl-L-methionine + H+ <=> S-Adenosylmethioninamine + CO2 (R00178, EC 4.1.1.50). Catalysed by S-adenosylmethionine decarboxylase: DDI_3108.
(3) S-Adenosylmethioninamine => 5'-Methylthioadenosine. S-Adenosylmethioninamine + Putrescine <=> 5'-Methylthioadenosine + Spermidine (R01920, EC 2.5.1.16). Catalysed by spermidine synthase: DDI_3107.
(4) 5'-Methylthioadenosine => 5-Methylthio-D-ribose. 5'-Methylthioadenosine + H2O <=> Adenine + 5-Methylthio-D-ribose (R01401, EC 3.2.2.9). Catalysed by adenosylhomocysteine nucleosidase: DDI_3081.
(5) 5-Methylthio-D-ribose => S-Methyl-5-thio-D-ribose 1-phosphate. ATP + 5-Methylthio-D-ribose <=> ADP + S-Methyl-5-thio-D-ribose 1-phosphate (R04143, EC 2.7.1.100). Catalysed by 5-methylthioribose kinase: DDI_3213.
Alternative to steps 4-5: 5'-Methylthioadenosine => S-Methyl-5-thio-D-ribose 1-phosphate. 5'-Methylthioadenosine + Orthophosphate <=> Adenine + S-Methyl-5-thio-D-ribose 1-phosphate (R01402, EC 2.4.2.28). Catalysed by purine-nucleoside/S-methyl-5'-thioadenosine phosphorylase / adenosine deaminase: DDI_3123.
(6) S-Methyl-5-thio-D-ribose 1-phosphate <=> S-Methyl-5-thio-D-ribulose 1-phosphate (R04420, EC 5.3.1.23). Catalysed by methylthioribose-1-phosphate isomerase: DDI_3214.
(7) S-Methyl-5-thio-D-ribulose 1-phosphate => 2,3-Diketo-5-methylthiopentyl-1-phosphate. S-Methyl-5-thio-D-ribulose 1-phosphate <=> 2,3-Diketo-5-methylthiopentyl-1-phosphate + H2O (R07392, EC 4.2.1.109). Catalysed by methylthioribulose-1-phosphate dehydratase: DDI_3217.
(8) 2,3-Diketo-5-methylthiopentyl-1-phosphate => 2-Hydroxy-3-keto-5-methylthiopentenyl-1-phosphate. Reaction R07393. No gene is listed for this step.
(9) 2-Hydroxy-3-keto-5-methylthiopentenyl-1-phosphate => 1,2-Dihydroxy-5-(methylthio)pent-1-en-3-one. Reaction R07394. No gene is listed for this step.
Alternative to steps 8-9: 2,3-Diketo-5-methylthiopentyl-1-phosphate => 1,2-Dihydroxy-5-(methylthio)pent-1-en-3-one. 2,3-Diketo-5-methylthiopentyl-1-phosphate + H2O <=> 1,2-Dihydroxy-5-(methylthio)pent-1-en-3-one + Orthophosphate (R07395, EC 3.1.3.77). Catalysed by enolase-phosphatase E1: DDI_3216.
(10) 1,2-Dihydroxy-5-(methylthio)pent-1-en-3-one => 4-Methylthio-2-oxobutanoic acid. 1,2-Dihydroxy-5-(methylthio)pent-1-en-3-one + Oxygen <=> 4-Methylthio-2-oxobutanoic acid + Formate (R07364, EC 1.13.11.54). Catalysed by 1,2-dihydroxy-3-keto-5-methylthiopentene dioxygenase: DDI_3215.
(11) 4-Methylthio-2-oxobutanoic acid => L-Methionine. 4-Methylthio-2-oxobutanoic acid + L-Glutamate <=> L-Methionine + 2-Oxoglutarate (R07396, EC 2.6.1.57). Catalysed by aromatic-amino-acid transaminase: DDI_3456.

## Methionine biosynthesis, aspartate => homoserine => methionine (module M00017, complete in this genome)
(1) L-Aspartate => 4-Phospho-L-aspartate. ATP + L-Aspartate <=> ADP + 4-Phospho-L-aspartate (R00480, EC 2.7.2.4). Catalysed by aspartate kinase: DDI_3795; bifunctional aspartokinase / homoserine dehydrogenase 1: DDI_3631; bifunctional aspartokinase / homoserine dehydrogenase 2: DDI_4044.
(2) 4-Phospho-L-aspartate => L-Aspartate 4-semialdehyde. L-Aspartate 4-semialdehyde + Orthophosphate + NADP+ <=> 4-Phospho-L-aspartate + NADPH + H+ (R02291, EC 1.2.1.11). Catalysed by aspartate-semialdehyde dehydrogenase: DDI_3949.
(3) L-Aspartate 4-semialdehyde <=> L-Homoserine. L-Homoserine + NAD+ <=> L-Aspartate 4-semialdehyde + NADH + H+ (R01773, EC 1.1.1.3). Catalysed by bifunctional aspartokinase / homoserine dehydrogenase 1: DDI_3631; bifunctional aspartokinase / homoserine dehydrogenase 2: DDI_4044. Alternatively: L-Homoserine + NADP+ <=> L-Aspartate 4-semialdehyde + NADPH + H+ (R01775, EC 1.1.1.3). Catalysed by bifunctional aspartokinase / homoserine dehydrogenase 1: DDI_3631; bifunctional aspartokinase / homoserine dehydrogenase 2: DDI_4044.
(4) L-Homoserine <=> O-Succinyl-L-homoserine. Succinyl-CoA + L-Homoserine <=> CoA + O-Succinyl-L-homoserine (R01777, EC 2.3.1.46). Catalysed by homoserine O-acetyltransferase/O-succinyltransferase: DDI_0160; homoserine O-succinyltransferase/O-acetyltransferase: DDI_3807.
(5) O-Succinyl-L-homoserine => L-Cystathionine. O-Succinyl-L-homoserine + L-Cysteine <=> L-Cystathionine + Succinate (R03260, EC 2.5.1.48). Catalysed by cystathionine gamma-synthase: DDI_4045.
(6) From the product of step 3: L-Homoserine => O-Phospho-L-homoserine. ATP + L-Homoserine <=> ADP + O-Phospho-L-homoserine (R01771, EC 2.7.1.39). Catalysed by homoserine kinase: DDI_3630.
(7) O-Phospho-L-homoserine => L-Cystathionine. Reaction R13363. No gene is listed for this step.
(8) L-Cystathionine => L-Homocysteine. L-Cystathionine + H2O <=> L-Homocysteine + Ammonia + Pyruvate (R01286, EC 4.4.1.13). Catalysed by cysteine-S-conjugate beta-lyase: DDI_0108.
(9) L-Homocysteine => L-Methionine. 5-Methyltetrahydrofolate + L-Homocysteine <=> Tetrahydrofolate + L-Methionine (R00946, EC 2.1.1.13). Catalysed by 5-methyltetrahydrofolate--homocysteine methyltransferase: DDI_3801. Alternatively: 5-Methyltetrahydropteroyltri-L-glutamate + L-Homocysteine <=> Tetrahydropteroyltri-L-glutamate + L-Methionine (R04405, EC 2.1.1.14). Catalysed by 5-methyltetrahydropteroyltriglutamate--homocysteine methyltransferase: DDI_0839.

## Cysteine biosynthesis, serine => cysteine (module M00021, complete in this genome)
(1) L-Serine <=> O-Acetyl-L-serine. L-Serine + Acetyl-CoA <=> O-Acetyl-L-serine + CoA (R00586, EC 2.3.1.30). Catalysed by serine O-acetyltransferase: DDI_4496.
(2) O-Acetyl-L-serine + Hydrogen sulfide => L-Cysteine. O-Acetyl-L-serine + Hydrogen sulfide <=> L-Cysteine + Acetate (R00897, EC 2.5.1.47). Catalysed by cysteine synthase: DDI_0899.

## Cysteine biosynthesis, methionine => cysteine (module M00609, partly present)
(1) L-Methionine => S-Adenosyl-L-methionine. Reaction R00177 (DDI_3664), as in step 1 of module M00034.
(2) S-Adenosyl-L-methionine => S-Adenosyl-L-homocysteine. Reaction R10404. No gene is listed for this step.
(3) S-Adenosyl-L-homocysteine => S-Ribosyl-L-homocysteine. S-Adenosyl-L-homocysteine + H2O <=> S-Ribosyl-L-homocysteine + Adenine (R00194, EC 3.2.2.9). Catalysed by adenosylhomocysteine nucleosidase: DDI_3081.
(4) S-Ribosyl-L-homocysteine => L-Homocysteine. S-Ribosyl-L-homocysteine <=> (S)-4,5-Dihydroxypentane-2,3-dione + L-Homocysteine (R01291, EC 4.4.1.21). Catalysed by S-ribosylhomocysteine lyase: DDI_3139.
(5) L-Homocysteine => L-Cystathionine. Reaction R10305. No gene is listed for this step.
(6) L-Cystathionine <=> L-Cysteine. Reaction R01001. No gene is listed for this step.

## Further reactions
S-Adenosyl-L-methionine => S-Adenosyl-L-homocysteine. S-Adenosyl-L-methionine + DNA cytosine <=> S-Adenosyl-L-homocysteine + 5-Methylcytosine in DNA (R04858, EC 2.1.1.37). Catalysed by DNA (cytosine-5)-methyltransferase 1: DDI_0201.
Methanethiol => L-Methionine. O-Acetyl-L-homoserine + Methanethiol <=> L-Methionine + Acetate (R00651, EC 2.5.1.49). Catalysed by O-acetylhomoserine (thiol)-lyase: DDI_3057.
S-Adenosyl-L-methionine => N-Acyl-L-homoserine lactone + 5'-Methylthioadenosine. Acyl-[acyl-carrier protein] + S-Adenosyl-L-methionine <=> Acyl-carrier protein + 5'-Methylthioadenosine + N-Acyl-L-homoserine lactone (R08940, EC 2.3.1.184). Catalysed by acyl homoserine lactone synthase: DDI_4421.
1,2-Dihydroxy-5-(methylthio)pent-1-en-3-one => 3-(Methylthio)propanoate. 1,2-Dihydroxy-5-(methylthio)pent-1-en-3-one + Oxygen <=> 3-(Methylthio)propanoate + Formate + CO (R07363, EC 1.13.11.53). Catalysed by 1,2-dihydroxy-3-keto-5-methylthiopentene dioxygenase: DDI_3215.
L-Homoserine => O-Acetyl-L-homoserine. Acetyl-CoA + L-Homoserine <=> CoA + O-Acetyl-L-homoserine (R01776, EC 2.3.1.31). Catalysed by homoserine O-acetyltransferase/O-succinyltransferase: DDI_0160; homoserine O-succinyltransferase/O-acetyltransferase: DDI_3807.
O-Acetyl-L-homoserine => L-Homocysteine. O-Acetyl-L-homoserine + Hydrogen sulfide <=> L-Homocysteine + Acetate (R01287, EC 2.5.1.49). Catalysed by O-acetylhomoserine (thiol)-lyase: DDI_3057.
O-Acetyl-L-homoserine => L-Homocysteine. O-Acetyl-L-homoserine + Thiosulfate + Thioredoxin + H+ <=> L-Homocysteine + Sulfite + Thioredoxin disulfide + Acetate (R02026). Catalysed by cystathionine gamma-synthase: DDI_4045; O-acetylhomoserine (thiol)-lyase: DDI_3057.
O-Acetyl-L-homoserine => L-Cystathionine. O-Acetyl-L-homoserine + L-Cysteine <=> L-Cystathionine + Acetate (R03217, EC 2.5.1.48). Catalysed by cystathionine gamma-synthase: DDI_4045.
O-Succinyl-L-homoserine => 2-Oxobutanoate. O-Succinyl-L-homoserine + H2O <=> 2-Oxobutanoate + Succinate + Ammonia (R00999, EC 2.5.1.48). Catalysed by cystathionine gamma-synthase: DDI_4045.
2-Oxobutanoate <=> (S)-2-Aminobutanoate. (S)-2-Aminobutanoate + 2-Oxoglutarate <=> 2-Oxobutanoate + L-Glutamate (R10991, EC 2.6.1.42). Catalysed by branched-chain amino acid aminotransferase: DDI_4025.
(S)-2-Aminobutanoate => gamma-L-Glutamyl-L-2-aminobutyrate. ATP + L-Glutamate + (S)-2-Aminobutanoate <=> ADP + Orthophosphate + gamma-L-Glutamyl-L-2-aminobutyrate (R10993, EC 6.3.2.2). Catalysed by glutamate---cysteine ligase: DDI_3140.
O-Succinyl-L-homoserine => L-Homocysteine. O-Succinyl-L-homoserine + Hydrogen sulfide <=> L-Homocysteine + Succinate (R01288, EC 2.5.1.48). Catalysed by cystathionine gamma-synthase: DDI_4045.
L-Cysteine <=> Pyruvate. L-Cysteine + H2O <=> Hydrogen sulfide + Pyruvate + Ammonia (R00782, EC 4.4.1.13). Catalysed by cysteine-S-conjugate beta-lyase: DDI_0108.
3-Sulfino-L-alanine => 3-Sulfinylpyruvate. 3-Sulfino-L-alanine + 2-Oxoglutarate <=> 3-Sulfinylpyruvate + L-Glutamate (R02619, EC 2.6.1.1). Catalysed by aspartate aminotransferase: DDI_3703; aspartate aminotransferase: DDI_2459.
Mercaptopyruvate => Pyruvate. Mercaptopyruvate + Thioredoxin <=> Hydrogen sulfide + Pyruvate + Thioredoxin disulfide (R03105, EC 2.8.1.2). Catalysed by thiosulfate/3-mercaptopyruvate sulfurtransferase: DDI_2988.
L-Cysteine <=> Mercaptopyruvate. L-Cysteine + 2-Oxoglutarate <=> Mercaptopyruvate + Glutamate (R00896, EC 2.6.1.1). Catalysed by aspartate aminotransferase: DDI_3703; aspartate aminotransferase: DDI_2459.
L-Cysteate <=> 3-Sulfopyruvate. L-Cysteate + 2-Oxoglutarate <=> 3-Sulfopyruvate + L-Glutamate (R02433, EC 2.6.1.1). Catalysed by aspartate aminotransferase: DDI_3703; aspartate aminotransferase: DDI_2459.
L-Cysteate => HSO3- + Pyruvate. L-Cysteate + H2O <=> Pyruvate + HSO3- + Ammonia (R07634, EC 4.4.1.25). Catalysed by L-cysteate sulfo-lyase: DDI_1238.
L-Cystine => Thiocysteine. L-Cystine + H2O <=> Pyruvate + Ammonia + Thiocysteine (R02408, EC 4.4.1.13). Catalysed by cysteine-S-conjugate beta-lyase: DDI_0108.
O-Phospho-L-serine <=> 3-Phosphonooxypyruvate. O-Phospho-L-serine + 2-Oxoglutarate <=> 3-Phosphonooxypyruvate + L-Glutamate (R04173, EC 2.6.1.52). Catalysed by phosphoserine aminotransferase: DDI_1718, DDI_4329.
3-Phosphonooxypyruvate <=> 3-Phospho-D-glycerate. 3-Phospho-D-glycerate + NAD+ <=> 3-Phosphonooxypyruvate + NADH + H+ (R01513, EC 1.1.1.95). Catalysed by D-3-phosphoglycerate dehydrogenase / 2-oxoglutarate reductase: DDI_0756, DDI_3645.
O-Phospho-L-serine => L-Cysteine. O-Phospho-L-serine + Hydrogen sulfide <=> L-Cysteine + Orthophosphate (R07274, EC 2.5.1.47). Catalysed by cysteine synthase: DDI_0899.
1-Aminocyclopropane-1-carboxylate => 2-Oxobutanoate. 1-Aminocyclopropane-1-carboxylate + H2O <=> 2-Oxobutanoate + Ammonia (R00997, EC 3.5.99.7). Catalysed by 1-aminocyclopropane-1-carboxylate deaminase: DDI_0228.
O-Acetyl-L-serine => S-Sulfo-L-cysteine. O-Acetyl-L-serine + Thiosulfate <=> S-Sulfo-L-cysteine + Acetate (R03132, EC 2.5.1.144). Catalysed by S-sulfo-L-cysteine synthase (O-acetyl-L-serine-dependent): DDI_0632.
L-Methionine S-oxide => L-Methionine. L-Methionine + Thioredoxin disulfide + H2O <=> L-Methionine S-oxide + Thioredoxin (R02025, EC 1.8.4.14). Catalysed by L-methionine (R)-S-oxide reductase: DDI_2253.
(2R)-3-Sulfolactate <=> 3-Sulfopyruvate. (2R)-3-Sulfolactate + NAD+ <=> 3-Sulfopyruvate + NADH + H+ (R07136, EC 1.1.1.37). Catalysed by malate dehydrogenase: DDI_0434.
D-Cysteate + H2O <=> Pyruvate + HSO3- + Ammonia (R13759). Catalysed by L-cysteate sulfo-lyase: DDI_1238.

## Modules complete in this genome
Cysteine biosynthesis, serine => cysteine (M00021)
Methionine salvage pathway (M00034)
Methionine biosynthesis, aspartate => homoserine => methionine (M00017)
